One subsystem of 9597 (GEMsforTrophicLevels), a genome-scale metabolic model of Pan paniscus: 521 reactions and 68 genes (part 3 of 3).

352. RE3165R
   dihomo-gamma-linolenoyl-CoA + H+ + malonyl-CoA → CO2 + CoA + 3-oxo-docosa-cis,cis,cis-10,13,16-trienoyl-CoA  (endoplasmic reticulum)
   Genes: ELOVL6 or ELOVL5 or ELOVL2 or ELOVL1
   Evidence: PMID 10970790

353. RE3166R, EC 6.2.1.3
   H+ + NADPH + 3-oxo-docosa-cis,cis,cis-10,13,16-trienoyl-CoA ⇌ NADP+ + 3(S)-hydroxy-10,13,16-all-cis-docosatrienoyl-CoA  (endoplasmic reticulum)
   Genes: ELOVL1
   Evidence: PMID 10970790

354. RE3167R, EC 1.3.1.70
   3(S)-hydroxy-10,13,16-all-cis-docosatrienoyl-CoA ⇌ H2O + trans,cis,cis,cis-2,10,13,16-docosatetraenoyl-CoA  (endoplasmic reticulum)
   Genes: ELOVL1
   Evidence: PMID 10970790

355. RE3168R, EC 2.3.1.16
   H+ + NADPH + trans,cis,cis,cis-2,10,13,16-docosatetraenoyl-CoA ⇌ 10,13,16-docosatrienoyl-CoA + NADP+  (endoplasmic reticulum)
   Genes: ELOVL1
   Evidence: PMID 10970790

356. RE3110R, EC 3.3.2.9
   (6Z,9Z,12Z,15Z)-octadecatetraenoyl-CoA + H+ + malonyl-CoA → CO2 + CoA + 3-keto-eicosa-8,11,14,17-all-cis-tetraenoyl-CoA  (endoplasmic reticulum)
   Genes: ELOVL6 or ELOVL5 or ELOVL2 or ELOVL1
   Evidence: PMID 10970790

357. RE3112R, EC 3.1.3.59
   H+ + NADPH + 3-keto-eicosa-8,11,14,17-all-cis-tetraenoyl-CoA ⇌ NADP+ + 3(S)-hydroxy-all-cis-8,11,14,17-eicosatetraenoyl-CoA  (endoplasmic reticulum)
   Genes: ELOVL1
   Evidence: PMID 10970790

358. RE3113R
   3(S)-hydroxy-all-cis-8,11,14,17-eicosatetraenoyl-CoA ⇌ H2O + eicosa-(2E,8Z,11Z,14Z,17Z)-pentaenoyl-CoA  (endoplasmic reticulum)
   Genes: ELOVL1
   Evidence: PMID 10970790

359. RE3106R
   H+ + NADPH + eicosa-(2E,8Z,11Z,14Z,17Z)-pentaenoyl-CoA ⇌ (8Z,11Z,14Z,17Z)-eicosatetraenoyl-CoA + NADP+  (endoplasmic reticulum)
   Genes: ELOVL1
   Evidence: PMID 10970790

360. RE3170R
   (8Z,11Z,14Z,17Z)-eicosatetraenoyl-CoA + H+ + malonyl-CoA → CO2 + CoA + 3-oxo-docosa-10,13,16,19-all-cis-tetraenoyl-CoA  (endoplasmic reticulum)
   Genes: ELOVL6 or ELOVL5 or ELOVL2 or ELOVL1
   Evidence: PMID 10970790

361. RE3171R, EC 6.2.1.3
   H+ + NADPH + 3-oxo-docosa-10,13,16,19-all-cis-tetraenoyl-CoA ⇌ NADP+ + 3(S)-hydroxy-docosa-10,13,16,19-all-cis-tetraenoyl-CoA  (endoplasmic reticulum)
   Genes: ELOVL1
   Evidence: PMID 10970790

362. RE3172R
   3(S)-hydroxy-docosa-10,13,16,19-all-cis-tetraenoyl-CoA ⇌ H2O + trans,cis,cis,cis,cis-2,10,13,16,19-docosapentaenoyl-CoA  (endoplasmic reticulum)
   Genes: ELOVL1
   Evidence: PMID 10970790

363. RE3169R, EC 1.1.1.35
   H+ + NADPH + trans,cis,cis,cis,cis-2,10,13,16,19-docosapentaenoyl-CoA ⇌ 10,13,16,19-docosatetraenoyl-CoA + NADP+  (endoplasmic reticulum)
   Genes: ELOVL1
   Evidence: PMID 10970790

364. RE3174R
   10,13,16,19-docosatetraenoyl-CoA + H+ + malonyl-CoA → CO2 + CoA + 3-oxo-tetracosa-12,15,18,21-all-cis-tetraenoyl-CoA  (endoplasmic reticulum)
   Genes: ELOVL6 or ELOVL5 or ELOVL2 or ELOVL1
   Evidence: PMID 10970790

365. RE3175R
   H+ + NADPH + 3-oxo-tetracosa-12,15,18,21-all-cis-tetraenoyl-CoA ⇌ NADP+ + 3(S)-hydroxy-tetracosa-12,15,18,21-all-cis-tetraenoyl-CoA  (endoplasmic reticulum)
   Genes: ELOVL1
   Evidence: PMID 10970790

366. RE3154, EC 6.2.1.3
   H+ + NADPH + 3-oxo-tetracosa-9,12,15,18-all-cis-tetraenoyl-CoA ⇌ NADP+ + 3(S)-hydroxy-tetracosa-12,15,18,21-all-cis-tetraenoyl-CoA  (endoplasmic reticulum)
   Genes: ELOVL1
   Evidence: PMID 10970790

367. RE3155
   3(S)-hydroxy-tetracosa-12,15,18,21-all-cis-tetraenoyl-CoA ⇌ H2O + 2-trans-9,12,15,18-all-cis-tetracosapentaenoyl-CoA  (endoplasmic reticulum)
   Genes: ELOVL1
   Evidence: PMID 10970790

368. RE3150
   H+ + NADPH + 2-trans-9,12,15,18-all-cis-tetracosapentaenoyl-CoA ⇌ NADP+ + Tetracosa-9,12,15,18-All-Cis-Tetraenoyl Coenzyme A  (endoplasmic reticulum)
   Genes: ELOVL1
   Evidence: PMID 10970790

369. RE3176
   3(S)-hydroxy-tetracosa-12,15,18,21-all-cis-tetraenoyl-CoA ⇌ H2O + trans,cis,cis,cis,cis-2,12,15,18,21-tetracosapentaenoyl-CoA  (endoplasmic reticulum)
   Genes: ELOVL1
   Evidence: PMID 10970790

370. RE3173
   H+ + NADPH + trans,cis,cis,cis,cis-2,12,15,18,21-tetracosapentaenoyl-CoA ⇌ 12,15,18,21-tetracosatetraenoyl-CoA + NADP+  (endoplasmic reticulum)
   Genes: ELOVL1
   Evidence: PMID 10970790

371. RE3120R, EC 1.2.1.48
   (5Z,8Z,11Z,14Z,17Z)-eicosapentaenoyl-CoA + H+ + malonyl-CoA → CO2 + CoA + 3-oxo-docosa-7,10,13,16,19-all-cis-pentaenoyl-CoA  (endoplasmic reticulum)
   Genes: ELOVL6 or ELOVL5 or ELOVL2 or ELOVL1
   Evidence: PMID 10970790

372. RE3121R, EC 6.2.1.24
   H+ + NADPH + 3-oxo-docosa-7,10,13,16,19-all-cis-pentaenoyl-CoA ⇌ NADP+ + 3(S)-hydroxy-docosa-7,10,13,16,19-all-cis-pentaenoyl-CoA  (endoplasmic reticulum)
   Genes: ELOVL1
   Evidence: PMID 10970790

373. RE3122R, EC 1.2.1.48
   3(S)-hydroxy-docosa-7,10,13,16,19-all-cis-pentaenoyl-CoA ⇌ H2O + 2-trans-7,10,13,16,19-all-cis-docosahexaenoyl-CoA  (endoplasmic reticulum)
   Genes: ELOVL1
   Evidence: PMID 10970790

374. RE3119R, EC 1.14.11.18
   H+ + NADPH + 2-trans-7,10,13,16,19-all-cis-docosahexaenoyl-CoA ⇌ (7Z,10Z,13Z,16Z,19Z)-docosapentaenoyl-CoA + NADP+  (endoplasmic reticulum)
   Genes: ELOVL1
   Evidence: PMID 10970790

375. RE3124R, EC 1.1.1.35
   (7Z,10Z,13Z,16Z,19Z)-docosapentaenoyl-CoA + H+ + malonyl-CoA → CO2 + CoA + 3-oxo-all-cis-6,9,12,15,18-tetracosapentaenoyl-CoA  (endoplasmic reticulum)
   Genes: ELOVL6 or ELOVL5 or ELOVL2 or ELOVL1
   Evidence: PMID 10970790

376. RE3125R, EC 1.3.3.6
   H+ + NADPH + 3-oxo-all-cis-6,9,12,15,18-tetracosapentaenoyl-CoA ⇌ NADP+ + 3(S)-hydroxy-tetracosa-9,12,15,18,21-all-cis-pentaenoyl-CoA  (endoplasmic reticulum)
   Genes: ELOVL1
   Evidence: PMID 10970790

377. RE3126R, EC 4.2.1.17
   3(S)-hydroxy-tetracosa-9,12,15,18,21-all-cis-pentaenoyl-CoA ⇌ H2O + 2-trans-9,12,15,18,21-all-cis-tetracosahexaenoyl-CoA  (endoplasmic reticulum)
   Genes: ELOVL1
   Evidence: PMID 10970790

378. RE3123R
   H+ + NADPH + 2-trans-9,12,15,18,21-all-cis-tetracosahexaenoyl-CoA ⇌ NADP+ + Tetracosa-9,12,15,18,21-All-Cis-Pentaenoyl Coenzyme A  (endoplasmic reticulum)
   Genes: ELOVL1
   Evidence: PMID 10970790

379. RE3147C
   (4Z,7Z,10Z,13Z,16Z,19Z)-docosahexaenoyl-CoA + 3 H+ + NADPH ⇌ (7Z,10Z,13Z,16Z)-docosatetraenoyl-CoA + NADP+  (cytosol)
   Evidence: PMID 10970790

380. RE3148C
   (7Z,10Z,13Z,16Z)-docosatetraenoyl-CoA + malonyl-CoA → 3-oxo-tetracosa-9,12,15,18,21-all-cis-pentaenoyl-CoA + CO2 + CoA + H+  (cytosol)
   Genes: ELOVL6 or ELOVL5 or ELOVL2 or ELOVL4
   Evidence: PMID 10970790

381. RE3147R
   (4Z,7Z,10Z,13Z,16Z,19Z)-docosahexaenoyl-CoA + 3 H+ + NADPH ⇌ (7Z,10Z,13Z,16Z)-docosatetraenoyl-CoA + NADP+  (endoplasmic reticulum)
   Genes: ELOVL1
   Evidence: PMID 10970790

382. RE3148R, EC 1.1.1.50
   (7Z,10Z,13Z,16Z)-docosatetraenoyl-CoA + malonyl-CoA → CO2 + CoA + H+ + 3-oxo-all-cis-6,9,12,15,18-tetracosapentaenoyl-CoA  (endoplasmic reticulum)
   Genes: ELOVL6 or ELOVL5 or ELOVL2 or ELOVL1
   Evidence: PMID 10970790

383. RE3150
   2-trans-9,12,15,18-all-cis-tetracosapentaenoyl-CoA + H+ + NADPH ⇌ NADP+ + Tetracosa-9,12,15,18-All-Cis-Tetraenoyl Coenzyme A  (cytosol)
   Evidence: PMID 10970790

384. RE3151R, EC 1.1.1.145
   arachidonyl-CoA + H+ + malonyl-CoA → CO2 + CoA + 3-oxo-docosa-7,10,13,16-all-cis-tetraenoyl-CoA  (endoplasmic reticulum)
   Genes: ELOVL6 or ELOVL5 or ELOVL2 or ELOVL1
   Evidence: PMID 10970790

385. RE3152R
   H+ + NADPH + 3-oxo-docosa-7,10,13,16-all-cis-tetraenoyl-CoA ⇌ NADP+ + 3(S)-hydroxy-docosa-7,10,13,16-all-cis-tetraenoyl-CoA  (endoplasmic reticulum)
   Genes: ELOVL1
   Evidence: PMID 10970790

386. RE3153R
   3(S)-hydroxy-docosa-7,10,13,16-all-cis-tetraenoyl-CoA ⇌ H2O + (2E,7Z,10Z,13Z,16Z)-docosapentaenoyl-CoA  (endoplasmic reticulum)
   Genes: ELOVL1
   Evidence: PMID 10970790

387. RE3161R
   H+ + linoleoyl-CoA + malonyl-CoA → CO2 + CoA + 3-oxoeicosa-cis,cis-11,14-dienoyl-CoA  (endoplasmic reticulum)
   Genes: ELOVL6 or ELOVL5 or ELOVL2 or ELOVL1
   Evidence: PMID 10970790

388. RE3162R
   H+ + NADPH + 3-oxoeicosa-cis,cis-11,14-dienoyl-CoA ⇌ NADP+ + (3S)-hydroxy-eicosa-cis,cis-11,14-dienoyl-CoA  (endoplasmic reticulum)
   Genes: ELOVL1
   Evidence: PMID 10970790

389. RE3163R
   (3S)-hydroxy-eicosa-cis,cis-11,14-dienoyl-CoA ⇌ H2O + trans,cis,cis-2,11,14-eicosatrienoyl-CoA  (endoplasmic reticulum)
   Genes: ELOVL1
   Evidence: PMID 10970790

390. RE3164R
   H+ + NADPH + trans,cis,cis-2,11,14-eicosatrienoyl-CoA ⇌ (11Z,14Z)-eicosadienoyl-CoA + NADP+  (endoplasmic reticulum)
   Genes: ELOVL1
   Evidence: PMID 10970790

391. Enoyl Coenzyme A Hydratase, EC 4.2.1.17
   3alpha,7alpha,12alpha-trihydroxy-5beta-cholest-24-enoyl-CoA + H2O ⇌ 24(R),25(R)-Varanoyl Coenzyme A  (mitochondria)
   Genes: ECHS1 or HADHB or EHHADH or HADHA
   Evidence: PMID 10709654

392. 3-Hydroxyacyl Coenzyme A Dehydrogenase, EC 1.1.1.35
   NAD+ + 24(R),25(R)-Varanoyl Coenzyme A ⇌ H+ + NADH + 24-Oxo-25(R)-Trihydroxycoprostanoyl Coenzyme A  (mitochondria)
   Genes: HSD17B10 or HADH or EHHADH or HSD17B4
   Evidence: PMID 10709654

393. Enoyl Coenzyme A Hydratase, EC 4.2.1.17
   3alpha,7alpha,12alpha-trihydroxy-5beta-cholest-24-enoyl-CoA + H2O ⇌ 24(R),25(R)-Varanoyl Coenzyme A  (peroxisome)
   Genes: EHHADH
   Evidence: PMID 10709654

394. 3-Hydroxyacyl Coenzyme A Dehydrogenase, EC 1.1.1.35
   NAD+ + 24(R),25(R)-Varanoyl Coenzyme A ⇌ H+ + NADH + 24-Oxo-25(R)-Trihydroxycoprostanoyl Coenzyme A  (peroxisome)
   Genes: EHHADH or HSD17B4
   Evidence: PMID 10709654

395. 3-Hydroxyacyl Coenzyme A Dehydrogenase, EC 1.1.1.35
   NAD+ + 24(R),25(R)-Varanoyl Coenzyme A ⇌ H+ + NADH + 24-Oxo-25(R)-Trihydroxycoprostanoyl Coenzyme A  (cytosol)
   Evidence: PMID 10709654

396. Acyl Coenzyme A Oxidase, EC 1.3.3.6
   O2 + Cis-6-Dodecenoyl Coenzyme A → H2O2 + trans,cis-lauro-2,6-dienoyl-CoA  (peroxisome)
   Genes: ACOX3 or ACOX2 or ACOX1
   Evidence: PMID 11356164, 7775433

397. 3-Hydroxyacyl Coenzyme A Dehydrogenase, EC 1.1.1.35
   H+ + NADPH + 2-trans-4-cis-decadienoyl-CoA ⇌ NADP+ + trans-3-decenoyl-CoA  (cytosol)
   Genes: HSD17B10
   Evidence: PMID 11356164, 7775433

398. Transport of 2-Methylcrotonoyl Coenzyme A into Cytosol
   tiglyl-CoA [mitochondria] ⇌ tiglyl-CoA [cytosol]
   Genes: DBI
   Evidence: PMID 20511713, 11859412, 16908521, 8001684

399. Transport of (R)-3-Hydroxybutanoyl Coenzyme A into Cytosol
   (R)-3-hydroxybutanoyl-CoA [mitochondria] ⇌ (R)-3-hydroxybutanoyl-CoA [cytosol]
   Genes: DBI
   Evidence: PMID 20511713, 11859412, 16908521, 8001684

400. Transport of Butyryl Carnitine into the Extra Cellular Space, EC 1.1.1.62
   O-butanoylcarnitine [cytosol] → O-butanoylcarnitine [extracellular]

401. Transport of Octanoyl Carnitine into the Extra Cellular Space
   L-octanoylcarnitine [cytosol] → L-octanoylcarnitine [extracellular]

402. Transport of Decanoate (N-C10:0) into the E.R. by Diffusion
   decanoic acid [cytosol] ⇌ decanoic acid [endoplasmic reticulum]

403. Fatty Acid Omega Oxidation (Mc10->W-Ohmc10), Endoplasmatic Reticulum
   H+ + NADPH + O2 + decanoic acid → H2O + NADP+ + W-Hydroxydecanoicacid  (endoplasmic reticulum)
   Genes: CYP4F2 and CYP4F3

404. Transport of W-Hydroxydecanoic Acid by Diffusion
   W-Hydroxydecanoicacid [endoplasmic reticulum] ⇌ W-Hydroxydecanoicacid [cytosol]
   Evidence: PMID 10331655, 11478366

405. Fatty Acid Omega Oxidation (W-Ohmc10->Dc10)
   H2O + 2 NAD+ + W-Hydroxydecanoicacid → 3 H+ + 2 NADH + Sebacicacid  (cytosol)
   Genes: ADH5 and ALDH3A2

406. Activation of Sebacic Acidd
   ATP + CoA + Sebacicacid → AMP + PPi + Sebacoyl Coenzyme A  (cytosol)

407. Transport of Sebacic Acid into Cytosol (Diffusion)
   Sebacicacid [peroxisome] ⇌ Sebacicacid [cytosol]

408. Absorption Or Uptake of 13-Docosenoic Acid into Cells
   ATP [cytosol] + cis-erucic acid [extracellular] + CoA [cytosol] → AMP [cytosol] + PPi [cytosol] + 13-Docosenoyl Coenzyme A [cytosol]
   Genes: SLC27A3 or SLC27A5 or SLC27A6 or SLC27A4 or SLC27A1 or SLC27A2
   Evidence: PMID 16868315, 17901542, 17495600

409. Transport of Docosanoic Acid by Diffusion
   behenic acid [cytosol] ⇌ behenic acid [endoplasmic reticulum]
   Evidence: PMID 10331655, 11478365

410. Fatty Acid Omega Oxidation by Hydroxylases (C22->C22Dc), Endoplasmatic Reticulum
   behenic acid + 2 H+ + 3 NADPH + 3 O2 → 4 H2O + 3 NADP+ + Docosanedioicacid  (endoplasmic reticulum)
   Genes: CYP4F2 and CYP4F3
   Evidence: PMID 15716582, 19783438

411. Transport of Docosanedioic Acid by Diffusion
   Docosanedioicacid [endoplasmic reticulum] ⇌ Docosanedioicacid [cytosol]
   Evidence: PMID 10331655, 11478366

412. Excretion of Docosanedioic Acid
   Docosanedioicacid [cytosol] ⇌ Docosanedioicacid [extracellular]
   Evidence: PMID 15716582

413. Fatty Acid Omega Oxidation (C22->W-Ohc22), Endoplasmatic Reticulum
   behenic acid + NADPH + O2 → H2O + NADP+ + W-Hydroxydocosanoicacid  (endoplasmic reticulum)
   Genes: CYP4F2 and CYP4F3
   Evidence: PMID 15716582, 19783438

414. Transport of W-Hydroxydocosanoic Acid by Diffusion
   W-Hydroxydocosanoicacid [endoplasmic reticulum] ⇌ W-Hydroxydocosanoicacid [cytosol]
   Evidence: PMID 10331655, 11478366

415. Fatty Acid Omega Oxidation (W-Ohc22->C22Dc)
   H2O + 2 NAD+ + W-Hydroxydocosanoicacid → 2 H+ + 2 NADH + Docosanedioicacid  (cytosol)
   Genes: ADH5 and ALDH3A2
   Evidence: PMID 15716582

416. Fatty Acid Beta Oxidation (C10:1->C8:0), Peroxisomal
   (2E)-decenoyl-CoA + CoA + H2O + NAD+ → acetyl-CoA + H+ + NADH + octanoyl-CoA  (peroxisome)
   Genes: EHHADH and HSD17B4 and ACAA1
   Evidence: PMID 20558530

417. Fatty Acid Beta Xoidation (C12:1->C10), Peroxisomal
   (2E)-dodecenoyl-CoA + CoA + H2O + NAD+ → acetyl-CoA + decanoyl-CoA + H+ + NADH  (peroxisome)
   Genes: EHHADH and HSD17B4 and ACAA1
   Evidence: PMID 10709653, 11296696, 11330072, 16766224

418. Fatty Acid Alpha Oxidation (2-Hydroxyphytanoyl Coenzyme A) (NADP), Peroxisomal
   2-hydroxyphytanoyl-CoA + H2O + NADP+ → formyl-CoA + 2 H+ + NADPH + pristanic acid  (peroxisome)
   Genes: ALDH3A2 and HACL1
   Evidence: PMID 11356164, 8144536

419. Fatty Acid Alpha Oxidation (2-Hydroxyphytanoyl Coenzyme A) (NAD), Peroxisomal
   2-hydroxyphytanoyl-CoA + H2O + NAD+ → formyl-CoA + 2 H+ + NADH + pristanic acid  (peroxisome)
   Genes: ALDH3A2 and HACL1
   Evidence: PMID 11591435

420. Fatty Acid Activation (C16Br), Peroxisomal
   ATP + CoA + Phytanate → AMP + phytanoyl-CoA + PPi  (peroxisome)
   Genes: SLC27A2
   Evidence: PMID 11591435

421. Fatty Acid Omega Oxidation (C16->W-Ohc16), Endoplasmatic Reticulum
   H+ + NADPH + O2 + palmitate → H2O + NADP+ + 16-hydroxyhexadecanoic acid  (endoplasmic reticulum)
   Genes: CYP4F2 and CYP4F3
   Evidence: PMID 4703570, 9827430, 15060085

422. Transport of W-Hydroxypalmitic Acid by Diffusion
   16-hydroxyhexadecanoic acid [endoplasmic reticulum] ⇌ 16-hydroxyhexadecanoic acid [cytosol]
   Evidence: PMID 10331655, 11478366

423. Fatty Acid Omega Oxidation (W-Ohc16->C16Dc)
   16-hydroxyhexadecanoic acid + H2O + 2 NAD+ → 3 H+ + 2 NADH + Hexadecanediocacid  (cytosol)
   Genes: ADH5 and ALDH3A2
   Evidence: PMID 15060085

424. Transport of Hexadecanedioc Acid by Diffusion
   Hexadecanediocacid [cytosol] ⇌ Hexadecanediocacid [endoplasmic reticulum]
   Evidence: PMID 10331655, 11478366

425. Fatty Acid Activation (C16Dc), Endoplasmatic Reticulum
   ATP + CoA + Hexadecanediocacid → AMP + PPi + Hexadecanedioyl Coenzyme A  (endoplasmic reticulum)
   Genes: ACSL5
   Evidence: PMID 15060085

426. Transport of Hexadecanedioyl Coa
   Hexadecanedioyl Coenzyme A [endoplasmic reticulum] ⇌ Hexadecanedioyl Coenzyme A [cytosol]
   Genes: DBI
   Evidence: PMID 20511713, 11859412, 16908521, 8001684

427. Transport of Hexadecanedioyl Coa
   Hexadecanedioyl Coenzyme A [endoplasmic reticulum] → Hexadecanedioyl Coenzyme A [peroxisome]
   Genes: DBI
   Evidence: PMID 20511713, 11859412, 16908521, 8001684

428. Fatty Acid Beta Oxidation (C16Dc->C14Dc), Peroxisomal
   CoA + H2O + NAD+ + O2 + Hexadecanedioyl Coenzyme A → acetyl-CoA + H+ + H2O2 + NADH + Tetradecanedioyl Coenzyme A  (peroxisome)
   Genes: ACOX1 and EHHADH and HSD17B4 and ACAA1
   Evidence: PMID 15060085, 9827430

429. Fatty Acid Beta Oxidation (C14Dc->C12Dc), Peroxisomal
   CoA + H2O + NAD+ + O2 + Tetradecanedioyl Coenzyme A → acetyl-CoA + H+ + H2O2 + NADH + Dodecanedioyl Coenzyme A  (peroxisome)
   Genes: ACOX1 and EHHADH and HSD17B4 and ACAA1
   Evidence: PMID 15060085, 9827430, 12651823

430. Thioesterification of Dodecanedioyl Coenzyme A for Release into Cytosol
   H2O + Dodecanedioyl Coenzyme A → CoA + H+ + Dodecanedioic Acid  (peroxisome)
   Genes: ACOT8
   Evidence: PMID 15007068, 18538142

431. Transport of Dodecanedioic Acid by Diffusion
   Dodecanedioic Acid [peroxisome] ⇌ Dodecanedioic Acid [cytosol]

432. Activation of Dodecanedioic Acid
   ATP + CoA + Dodecanedioic Acid → AMP + PPi + Dodecanedioyl Coenzyme A  (cytosol)

433. Fatty Acid Beta Oxidation (C12Dc->C10Dc), Peroxisomal
   CoA + H2O + NAD+ + O2 + Dodecanedioyl Coenzyme A → acetyl-CoA + H+ + H2O2 + NADH + Sebacoyl Coenzyme A  (peroxisome)
   Genes: ACOX1 and EHHADH and HSD17B4 and ACAA1
   Evidence: PMID 15060085, 9827430

434. Fatty Acid Beta Oxidation (C10Dc->C8Dc)
   CoA + H2O + NAD+ + O2 + Sebacoyl Coenzyme A → acetyl-CoA + H+ + H2O2 + NADH + Suberyl Coenzyme A  (peroxisome)
   Genes: ACOX1 and EHHADH and HSD17B4 and ACAA1
   Evidence: PMID 15060085, 9827430

435. Fatty Acid Beta Oxidation (C8Dc->C6Dc), Peroxisomal
   CoA + H2O + NAD+ + O2 + Suberyl Coenzyme A → acetyl-CoA + H+ + H2O2 + NADH + Adipoyl Coenzyme A  (peroxisome)
   Genes: ACOX1 and EHHADH and HSD17B4 and ACAA1
   Evidence: PMID 15060085, 9827430

436. Production of Adipoyl Carnitine
   L-carnitine + Adipoyl Coenzyme A ⇌ CoA + Adipoyl Carnitine  (peroxisome)
   Genes: CROT
   Evidence: PMID 15060085, 20560540

437. Thioesterification of Adipoyl Coenzyme A for Release into Cytosol
   H2O + Adipoyl Coenzyme A → CoA + H+ + Adipic Acid  (peroxisome)
   Genes: ACOT8
   Evidence: PMID 15007068, 18538142

438. Transport into Cytosol (Diffusion)
   Adipic Acid [peroxisome] ⇌ Adipic Acid [cytosol]

439. Activation of Adipic Acid for Formation of Adipoyl Carnitine
   ATP + CoA + Adipic Acid → AMP + PPi + Adipoyl Coenzyme A  (cytosol)

440. Fatty Acid Beta Oxidation (C6Dc->C4Dc), Peroxisomal
   CoA + H2O + NAD+ + O2 + Adipoyl Coenzyme A → acetyl-CoA + H+ + H2O2 + NADH + succinyl-CoA  (peroxisome)
   Genes: ACOX1 and EHHADH and HSD17B4 and ACAA1
   Evidence: PMID 15060085, 9827430

441. Production of Succinyl Carnitine
   L-carnitine + succinyl-CoA ⇌ CoA + Succinyl Carnitine  (peroxisome)
   Genes: CROT
   Evidence: PMID 15060085, 20560540

442. Thioesterification of Succinyl Coenzyme A for Release into Cytosol, EC 3.1.2.3
   H2O + succinyl-CoA → CoA + H+ + succinate  (peroxisome)
   Genes: ACOT8 or ACOT4
   Evidence: PMID 15007068, 18538142

443. Formation of 3-Hydroxy-Adipoyl Coa, EC 1.3.3.6, 4.2.1.17
   H2O + O2 + Adipoyl Coenzyme A → H2O2 + 3-Hydroxy-Adipoyl Coenzyme A  (peroxisome)
   Genes: (ACOX1 and EHHADH) or (LOC100980944 and ACOX1)
   Evidence: PMID 2739576

444. Formation of 3-Hydroxy-Adipate
   H2O + 3-Hydroxy-Adipoyl Coenzyme A → CoA + H+ + 3-Hydroxy-Adipate  (peroxisome)
   Evidence: PMID 2739576

445. Thioesterification of Suberyl Coenzyme A for Release into Cytosol
   H2O + Suberyl Coenzyme A → CoA + H+ + Suberic Acid  (peroxisome)
   Genes: ACOT8
   Evidence: PMID 15007068, 18538142

446. Transport of Suberic Acid into Cytosol (Diffusion)
   Suberic Acid [peroxisome] ⇌ Suberic Acid [cytosol]

447. Activation of Suberic Acid for Formation of Suberyl Carnitine
   ATP + CoA + Suberic Acid → AMP + PPi + Suberyl Coenzyme A  (cytosol)

448. Production of Suberyl Carnitine
   L-carnitine + Suberyl Coenzyme A ⇌ CoA + Suberyl Carnitine  (peroxisome)
   Genes: CROT
   Evidence: PMID 15060085, 20560540

449. Formation of 3-Hydoxy-Suberyl Coa, EC 1.3.3.6, 4.2.1.17
   H2O + O2 + Suberyl Coenzyme A → H2O2 + 3-Hydoxy-Suberyl Coenzyme A  (peroxisome)
   Genes: (ACOX1 and EHHADH) or (LOC100980944 and ACOX1)

450. Formation of 3-Hydoxy-Suberic Acid
   H2O + 3-Hydoxy-Suberyl Coenzyme A → CoA + H+ + 3-Hydoxy-Suberic Acid  (peroxisome)

451. Production of Sebacoyl Carnitine
   L-carnitine + Sebacoyl Coenzyme A ⇌ CoA + Sebacoyl Carnitine  (peroxisome)
   Genes: CROT
   Evidence: PMID 15060085, 20560540

452. Thioesterification of Sebacoylcoa for Release into Cytosol
   H2O + Sebacoyl Coenzyme A → CoA + H+ + Sebacicacid  (peroxisome)
   Genes: ACOT8
   Evidence: PMID 15007068, 18538142

453. Formation of 3-Hydroxy-Sebacoyl Coa, EC 1.3.3.6, 4.2.1.17
   H2O + O2 + Sebacoyl Coenzyme A → H2O2 + 3-Hydroxy-Sebacoyl Coenzyme A  (peroxisome)
   Genes: (ACOX1 and EHHADH) or (LOC100980944 and ACOX1)
   Evidence: PMID 8295400, 14708889, 1444166

454. Formation of 3-Hydroxy-Sebacic Acid
   H2O + 3-Hydroxy-Sebacoyl Coenzyme A → CoA + H+ + 3-Hydroxy-Sebacic Acid  (peroxisome)
   Evidence: PMID 8295400, 14708889, 1444166

455. Production of Dodecanedioyl Carnitine
   L-carnitine + Dodecanedioyl Coenzyme A ⇌ CoA + Dodecanedioyl Carnitine  (peroxisome)
   Genes: CROT
   Evidence: PMID 15060085, 20560540

456. Fatty Acid Beta Oxidation (C17->C15), Mitochondrial
   CoA + FAD + H2O + heptadecanoyl-CoA + NAD+ → acetyl-CoA + FADH2 + H+ + NADH + pentadecanoyl-CoA  (mitochondria)
   Genes: ACADVL and HADHB and HADHA

457. Beta Oxidation of Long Chain Fatty Acid (Odd Chain), EC 1.3.99.3
   6 CoA + 6 FAD + 6 H2O + 6 NAD+ + pentadecanoyl-CoA → 6 acetyl-CoA + 6 FADH2 + 6 H+ + 6 NADH + propanoyl-CoA  (mitochondria)
   Genes: ACADS or ACADM
   Evidence: PMID 2565344

458. Fatty Acid Beta Oxidation (C15->C13), Mitochondrial
   CoA + FAD + H2O + NAD+ + pentadecanoyl-CoA → acetyl-CoA + FADH2 + H+ + NADH + Tridecanoyl Coenzyme A  (mitochondria)
   Genes: ACADVL and HADHB and HADHA

459. Fatty Acid Beta Oxidation (C13->C11), Mitochondrial
   CoA + FAD + H2O + NAD+ + Tridecanoyl Coenzyme A → acetyl-CoA + FADH2 + H+ + NADH + Undecanoyl Coenzyme A  (mitochondria)
   Genes: ACADVL and HADHB and HADHA

460. Fatty Acid Beta Oxidation (C11->C9), Mitochondrial
   CoA + FAD + H2O + NAD+ + Undecanoyl Coenzyme A → acetyl-CoA + FADH2 + H+ + NADH + Nonanoyl Coenzyme A  (mitochondria)
   Genes: HADH and ECHS1 and ACADM and ACAA2

461. Fatty Acid Beta Oxidation (C9->C7), Mitochondrial
   CoA + FAD + H2O + NAD+ + Nonanoyl Coenzyme A → acetyl-CoA + FADH2 + H+ + NADH + Heptanoyl Coenzyme A  (mitochondria)
   Genes: HADH and ECHS1 and ACADM and ACAA2

462. Fatty Acid Beta Oxidation (C7->C5), Mitochondrial
   CoA + FAD + H2O + NAD+ + Heptanoyl Coenzyme A → acetyl-CoA + FADH2 + H+ + NADH + Pentanoyl Coenzyme A  (mitochondria)
   Genes: HADH and ECHS1 and ACADM and ACAA2

463. Fatty Acid Beta Oxidation (C5->C3), Mitochondrial
   CoA + FAD + H2O + NAD+ + Pentanoyl Coenzyme A → acetyl-CoA + FADH2 + H+ + NADH + propanoyl-CoA  (mitochondria)
   Genes: ACADS and HADH and ECHS1 and ACAA2

464. Fatty Acid Beta Oxidation (C22:5->C22:6), Mitochondrial
   (4Z,7Z,10Z,13Z,16Z)-docosapentaenoyl-CoA + FAD → FADH2 + 2,4,7,10,13,16-Docosahexenoyl Coenzyme A  (mitochondria)
   Genes: ACADVL

465. Fatty Acid Beta Oxidation (C22:6->C22:5), Mitochondrial
   H+ + NADPH + 2,4,7,10,13,16-Docosahexenoyl Coenzyme A → NADP+ + 3,7,10,13,16-Docosapentenoyl Coenzyme A  (mitochondria)
   Genes: DECR1
   Evidence: PMID 7818482

466. Isomerization (C22:5), Mitochondrial
   3,7,10,13,16-Docosapentenoyl Coenzyme A → 2,7,10,13,16-Docosapentenoyl Coenzyme A  (mitochondria)
   Genes: ECI1

467. Fatty Acid Beta Oxidation (C22:5->C20:4), Mitochondrial
   CoA + H2O + NAD+ + 2,7,10,13,16-Docosapentenoyl Coenzyme A → acetyl-CoA + H+ + NADH + 5,8,11,14-Eicosatetraenoyl Coenzyme A  (mitochondria)
   Genes: HADHB and HADHA
   Evidence: PMID 20195903, 20490924

468. Fatty Acid Beta Oxidation (C20:4->C18:4), Mitochondrial
   CoA + FAD + H2O + NAD+ + 5,8,11,14-Eicosatetraenoyl Coenzyme A → acetyl-CoA + FADH2 + H+ + NADH + 3,6,9,12-Octadecatetraenoyl Coenzyme A  (mitochondria)
   Genes: ACADVL and HADHB and HADHA
   Evidence: PMID 20195903, 20490924

469. Isomerization of (C18:4), Mitochondrial
   3,6,9,12-Octadecatetraenoyl Coenzyme A → 2,6,9,12-Octadecatetraenoyl Coenzyme A  (mitochondria)
   Genes: ECI1

470. Fatty Acid Beta Oxidation (C18:4->C16:3), Mitochondrial
   CoA + H2O + NAD+ + 2,6,9,12-Octadecatetraenoyl Coenzyme A → acetyl-CoA + H+ + NADH + 4,7,10-Hexadecatrienoyl Coenzyme A  (mitochondria)
   Genes: HADHB and HADHA
   Evidence: PMID 20195903, 20490924

471. Fatty Acid Beta Oxidation (C22:6->C22:7), Mitochondrial
   (4Z,7Z,10Z,13Z,16Z,19Z)-docosahexaenoyl-CoA + FAD → FADH2 + 2,4,7,10,13,16,19-Docosaheptenoyl Coenzyme A  (mitochondria)
   Genes: ACADVL

472. Fatty Acid Beta Oxidation (C22:7->C22:6), Mitochondrial
   H+ + NADPH + 2,4,7,10,13,16,19-Docosaheptenoyl Coenzyme A → NADP+ + 3,7,10,13,16,19-Docosahexenoyl Coenzyme A  (mitochondria)
   Genes: DECR1
   Evidence: PMID 7818482

473. Isomerization (C22:6), Mitochondrial
   3,7,10,13,16,19-Docosahexenoyl Coenzyme A → 2,7,10,13,16,19-Docosahexenoyl Coenzyme A  (mitochondria)
   Genes: ECI1

474. Fatty Acid Beta Oxidation (C22:6->C20:5), Mitochondrial
   CoA + H2O + NAD+ + 2,7,10,13,16,19-Docosahexenoyl Coenzyme A → acetyl-CoA + H+ + NADH + 5,8,11,14,17-Eicosapentenoyl Coenzyme A  (mitochondria)
   Genes: ACADVL and HADHB and HADHA
   Evidence: PMID 20195903, 20490924

475. Fatty Acid Beta Oxidation (C20:5->C18:5), Mitochondrial
   CoA + FAD + H2O + NAD+ + 5,8,11,14,17-Eicosapentenoyl Coenzyme A → acetyl-CoA + FADH2 + H+ + NADH + 3,6,9,12,15-Octadecapentenoyl Coenzyme A  (mitochondria)
   Genes: ACADVL and HADHB and HADHA
   Evidence: PMID 20195903, 20490924

476. Isomerization (C18:5), Mitochondrial
   3,6,9,12,15-Octadecapentenoyl Coenzyme A → 2,6,9,12,15-Octadecapentenoyl Coenzyme A  (mitochondria)
   Genes: ECI1

477. Fatty Acid Beta Oxidation (C18:5->C16:4), Mitochondrial
   CoA + H2O + NAD+ + 2,6,9,12,15-Octadecapentenoyl Coenzyme A → acetyl-CoA + H+ + NADH + 4,7,10,13-Hexadecatetraenoyl Coenzyme A  (mitochondria)
   Genes: ACADVL and HADHB and HADHA
   Evidence: PMID 20195903, 20490924

478. Hydrolysis of 5, 8, 11, 14, 17-Eicosapentenoylcoa to 5, 8, 11, 14, 17-Eicosapentenoic Acid, EC 3.1.2.2
   H2O + 5,8,11,14,17-Eicosapentenoyl Coenzyme A → CoA + H+ + 5,8,11,14,17-Eicosapentenoic Acid  (mitochondria)
   Genes: ACOT7 or ACOT13 or ACOT8
   Evidence: PMID 11755680

479. Fatty Acid Beta Oxidation (C24:1->C22:1), Peroxisomal
   (15Z)-tetracosenoyl-CoA + CoA + H2O + NAD+ + O2 → acetyl-CoA + H+ + H2O2 + NADH + 13-Docosenoyl Coenzyme A  (peroxisome)
   Genes: ACOX1 and EHHADH and HSD17B4 and ACAA1
   Evidence: PMID 20626744

480. Fatty Acid Beta Oxidation (C22:1->C20:1), Peroxisomal
   CoA + H2O + NAD+ + O2 + 13-Docosenoyl Coenzyme A → acetyl-CoA + H+ + H2O2 + NADH + 11-Eicosenoyl Coenzyme A  (peroxisome)
   Genes: ACOX1 and EHHADH and HSD17B4 and ACAA1
   Evidence: PMID 20626744

481. Fatty Acid Beta Xoidation (C20:1->C18:1), Peroxisomal
   CoA + H2O + NAD+ + O2 + 11-Eicosenoyl Coenzyme A → acetyl-CoA + H+ + H2O2 + NADH + 9-Octadecenoyl Coenzyme A  (peroxisome)
   Genes: ACOX1 and EHHADH and HSD17B4 and ACAA1
   Evidence: PMID 20626744, 3821403

482. Fatty Acid Beta Xoidation (C18:1->C16:1), Peroxisomal
   CoA + H2O + NAD+ + O2 + 9-Octadecenoyl Coenzyme A → acetyl-CoA + H+ + H2O2 + NADH + 7-Hexadecenoyl Coenzyme A  (peroxisome)
   Genes: ACOX1 and EHHADH and HSD17B4 and ACAA1
   Evidence: PMID 10709653, 11296696, 11330072, 16766224, 3821403

483. Fatty Acid Beta Xoidation (C16:1->C14:1), Peroxisomal
   CoA + H2O + NAD+ + O2 + 7-Hexadecenoyl Coenzyme A → acetyl-CoA + H+ + H2O2 + NADH + 5-Tetradecenoyl Coenzyme A  (peroxisome)
   Genes: ACOX1 and EHHADH and HSD17B4 and ACAA1
   Evidence: PMID 10709653, 11296696, 11330072, 16766224

484. Fatty Acid Beta Xoidation (C14:1->C12:1), Peroxisomal
   CoA + H2O + NAD+ + O2 + 5-Tetradecenoyl Coenzyme A → (3Z)-dodecenoyl-CoA + acetyl-CoA + H+ + H2O2 + NADH  (peroxisome)
   Genes: ACOX1 and EHHADH and HSD17B4 and ACAA1
   Evidence: PMID 10709653, 11296696, 11330072, 16766224

485. Fatty Acid Beta Oxidation (C5->C5Oh), Mitochondrial
   3-methylcrotonyl-CoA + H2O → 3-Hydroxyisovaleryl Coenzyme A  (mitochondria)

486. Transport of 3-Hydroxyisovalerylcoa from Mitochondria into the Cytosol
   3-Hydroxyisovaleryl Coenzyme A [mitochondria] ⇌ 3-Hydroxyisovaleryl Coenzyme A [cytosol]
   Genes: DBI
   Evidence: PMID 20511713, 11859412, 16908521, 8001684

487. Fatty Acid Beta Oxidation (C9Br->C7Br), Mitochondrial
   CoA + FAD + H2O + NAD+ + 4,8-Dimethylnonanoyl Coenzyme A → acetyl-CoA + FADH2 + H+ + NADH + 2,6-Dimethyl Heptanoyl Coenzyme A  (mitochondria)
   Evidence: PMID 9469587, 9714723, 11591435

488. Fatty Acid Beta Oxidation Trans (C18:2->C16:2), Mitochondrial
   (6Z,9Z)-octadecadienoyl-CoA + CoA + FAD + H2O + NAD+ → acetyl-CoA + FADH2 + H+ + NADH + Trans7,10-Hexadecadienoyl Coenzyme A  (mitochondria)
   Genes: ACADVL and HADHB and HADHA
   Evidence: PMID 20195903, 20490924

489. Fatty Acid Beta Oxidation (C16:2->C16:2Oh), Mitochondrial
   FAD + H2O + Trans7,10-Hexadecadienoyl Coenzyme A → FADH2 + 3-Hydroxy Trans7,10-Hexadecadienoyl Coenzyme A  (mitochondria)
   Genes: ACADVL and HADHA
   Evidence: PMID 21281499

490. Transport of 3-Hydroxy Trans7, 10-Hexadecadienoylcoa from Mitochondria into Cytosol
   3-Hydroxy Trans7,10-Hexadecadienoyl Coenzyme A [mitochondria] ⇌ 3-Hydroxy Trans7,10-Hexadecadienoyl Coenzyme A [cytosol]
   Genes: DBI
   Evidence: PMID 20511713, 11859412, 16908521, 8001684

491. Fatty Acid Beta Oxidation Trans (C16:2->C14:2), Mitochondrial
   CoA + FAD + H2O + NAD+ + Trans7,10-Hexadecadienoyl Coenzyme A → acetyl-CoA + FADH2 + H+ + NADH + Trans5,8Tetradecadienoyl Coenzyme A  (mitochondria)
   Genes: ACADVL and HADHB and HADHA
   Evidence: PMID 20195903, 20490924

492. Fatty Acid Beta Oxidation (C14:2->C14:2Oh), Mitochondrial
   FAD + H2O + Trans5,8Tetradecadienoyl Coenzyme A → FADH2 + 3-Hydroxy Trans5,8Tetradecadienoyl Coenzyme A  (mitochondria)
   Genes: ACADVL and HADHA
   Evidence: PMID 21281499

493. Transport of 3-Hydroxytetradeca Dienoyl Coenzyme A from Mitochondria into Cytosol
   3-Hydroxy Trans5,8Tetradecadienoyl Coenzyme A [mitochondria] ⇌ 3-Hydroxy Trans5,8Tetradecadienoyl Coenzyme A [cytosol]
   Genes: DBI
   Evidence: PMID 20511713, 11859412, 16908521, 8001684

494. Fatty Acid Beta Oxidation Trans (C14:2->C12:2), Mitochondrial
   CoA + FAD + H2O + NAD+ + Trans5,8Tetradecadienoyl Coenzyme A → acetyl-CoA + FADH2 + H+ + NADH + Trans3,6Dodecadienoyl Coenzyme A  (mitochondria)
   Genes: ACADVL and HADHB and HADHA
   Evidence: PMID 20195903, 20490924

495. Isomerization Trans (C12:2), Mitochondrial
   Trans3,6Dodecadienoyl Coenzyme A → Trans2,6Dodecadienoyl Coenzyme A  (mitochondria)
   Genes: ECI1

496. Fatty Acid Beta Oxidation Trans (C12:2->C10:1), Mitochondrial
   CoA + H2O + NAD+ + Trans2,6Dodecadienoyl Coenzyme A → acetyl-CoA + H+ + NADH + Trans4Decenoyl Coenzyme A  (mitochondria)
   Genes: HADH and ECHS1 and ACAA2
   Evidence: PMID 20195903, 20490924

497. Fatty Acid Beta Oxidation Trans (C10:1->C10:2), Mitochondrial
   FAD + Trans4Decenoyl Coenzyme A → FADH2 + Cis2Trans4Decadienoyl Coenzyme A  (mitochondria)
   Genes: ACADM
   Evidence: PMID 15337167

498. Fatty Acid Beta Oxidation Trans (C10:2->C10:1), Mitochondrial
   H+ + NADPH + Cis2Trans4Decadienoyl Coenzyme A → NADP+ + trans-3-decenoyl-CoA  (mitochondria)
   Genes: DECR1
   Evidence: PMID 7818482

499. Hydrolysis of Trans7, 10-Hexadecadienoylcoa to 7Z, 10Z-Hexadecadienoic Acid, EC 3.1.2.2
   H2O + Trans7,10-Hexadecadienoyl Coenzyme A → CoA + H+ + 7Z,10Z-Hexadecadienoic Acid  (mitochondria)
   Genes: ACOT7 or ACOT13 or ACOT8
   Evidence: PMID 11755680

500. Transport of Glutaryl Coenzyme A from Mitochondria into Cytosol
   glutaryl-CoA [mitochondria] ⇌ glutaryl-CoA [cytosol]
   Genes: DBI
   Evidence: PMID 20511713, 11859412, 16908521, 8001684

501. Transport of Isovaleryl Coenzyme A from Mitochondria into Cytosol
   isovaleryl-CoA [mitochondria] → isovaleryl-CoA [cytosol]
   Genes: DBI
   Evidence: PMID 20511713, 11859412, 16908521, 8001684

502. Uptake of Vaccenic Acid
   ATP [cytosol] + cis-vaccenic acid [extracellular] + CoA [cytosol] → AMP [cytosol] + PPi [cytosol] + 11-Octadecenoyl Coenzyme A [cytosol]
   Genes: SLC27A3 or SLC27A5 or SLC27A6 or SLC27A4 or SLC27A1 or SLC27A2
   Evidence: PMID 16868315, 17901542, 17495600

503. Activation of Succinate
   ATP + CoA + succinate → AMP + PPi + succinyl-CoA  (cytosol)

504. Transport of Myristoyl Carnitine into Extra Cellular Space
   tetradecenoylcarnitine(5) [cytosol] → tetradecenoylcarnitine(5) [extracellular]

505. Acylcoa Hydrolase, Cis, Cis-11, 14-Eicosadienoyl Coenzyme A, EC 3.1.2.2
   (11Z,14Z)-eicosadienoyl-CoA + H2O → CoA + H+ + Cis,Cis-11,14-Eicosadienoic Acid  (cytosol)

506. Acylcoa Hydrolase, Cytosolic, EC 3.1.2.2
   H2O + hexanoyl-CoA ⇌ CoA + H+ + Hexanoate (N-C6:0)  (cytosol)

507. Hydrolysis of Tetradecadienoyl Coenzyme A to Cis-5, 8-Tetradecadienoic Acid, EC 3.1.2.2
   H2O + Tetradecadienoyl Coenzyme A → CoA + H+ + Cia-5,8, Tetradecadienoic Acid  (cytosol)

508. Hydrolysis of Fatty Acyl Coenzyme A (14:1)
   H2O + Tetradecenoyl Coenzyme A (N-C14:1) → (9E)-tetradecenoic acid + CoA + H+  (cytosol)
   Genes: ACOT2

509. Formation of Hexanoic Acid
   H2O + hexanoyl-CoA → CoA + H+ + hexanoic acid  (cytosol)
   Evidence: PMID 8371066

510. Formation of 5-Hydroxy-Hexanoate
   H+ + hexanoic acid + NADPH + O2 → H2O + NADP+ + 5-Hydroxyhexanoic Acid  (cytosol)
   Evidence: PMID 8371066

511. Formation of 7-Hydroxy-Octanoate
   H+ + NADPH + O2 + octanoic acid → H2O + NADP+ + 7-Hydroxy-Octanoate  (cytosol)
   Evidence: PMID 8799296, 2094705

512. Formation of Ethylmalonyl Coa
   butyryl-CoA + CO2 → H+ + Ethylmalonyl Coenzyme A  (cytosol)
   Evidence: PMID 500826, 8283379, 22133302, 8725270

513. Formation of Ethylmalonic Acid
   H2O + Ethylmalonyl Coenzyme A → CoA + H+ + Ethylmalonic Acid  (cytosol)
   Evidence: PMID 500826, 8283379, 22133302, 8725270

514. Formation of Methyl-Succinyl Coa, EC 1.1.1.27
   Ethylmalonyl Coenzyme A → Methyl-Succinyl Coenzyme A  (cytosol)
   Evidence: PMID 8799296, 2094705

515. Formation of Methyl-Succinate
   H2O + Methyl-Succinyl Coenzyme A → CoA + H+ + Methyl-Succinate  (cytosol)
   Evidence: PMID 8799296, 2094705

516. Dehydrogenation of Heptadecanoyl Coa, EC 1.3.8.8
   FAD + heptadecanoyl-CoA → FADH2 + Trans-Delta-2-Heptadecanoyl Coenzyme A  (mitochondria)
   Genes: ACADL

517. Hydrolysis of Heptadecenoyl Coa, EC 3.1.2.2
   H2O + Trans-Delta-2-Heptadecanoyl Coenzyme A → CoA + H+ + Trans-Delta-2-Heptadecanoic Acid  (mitochondria)
   Genes: ACOT7 or ACOT13 or ACOT8
   Evidence: PMID 11755680

518. Hydrolysis of Trans, Cis, Cis-2, 11, 14-Eicosatrienoyl Coenzyme A to Trans, Cis, Cis-2, 11, 14-Eicosatrienoic Acid, EC 3.1.2.2
   H2O + trans,cis,cis-2,11,14-eicosatrienoyl-CoA → CoA + H+ + Trans,Cis,Cis-2,11,14-Eicosatrienoic Acid  (cytosol)
   Genes: ACOT7 or ACOT2 or ACOT13 or ACOT11
   Evidence: PMID 11755680

519. Electron Transfer Flavoprotein
   FADH2 + Electron Transfer Flavoprotein Oxidized → FAD + Electron Transfer Flavoprotein Reduced  (mitochondria)
   Genes: ETFB and ETFA
   Evidence: PMID 3170610, 7601336

520. Electron Transfer Flavoprotein-Ubiquinone Oxidoreductase, EC 1.5.5.1
   ubiquinone + Electron Transfer Flavoprotein Reduced → ubiquinol + Electron Transfer Flavoprotein Oxidized  (mitochondria)
   Genes: ETFDH
   Evidence: PMID 10444348, 12049629

Boundary reactions, extracellular, both ways: Cis,Cis-11,14-Eicosadienoic Acid.

Subsystem: Fatty acid oxidation